Alpha-ribazole biosynthesis in Breznakibacter xylanolyticus

Class: Nucleoside biosynthesis. Proteins placed by automatic annotation (unreviewed entries).

Sub-pathway: alpha-ribazole from 5,6-dimethylbenzimidazole
Step 1 of 2: nicotinate-nucleotide--dimethylbenzimidazole phosphoribosyltransferase (EC 2.4.2.21). Genes: cobT (LX69_02526, A0A2W7NKX0), cobT (LX69_00376, A0A2W7QEN8)
  5,6-dimethylbenzimidazole + nicotinate beta-D-ribonucleotide = alpha-ribazole 5'-phosphate + nicotinate + H(+) [RHEA:11196]
